phosphatidylserine and phosphatidylethanolamine biosynthesis I

Organism: Amborella trichopoda
Source: AmborellaCyc enzyme list, placed on PMN pathways by enzyme name (computationally predicted pathway/genome database)

Identifier: PWY-5669
Pathway class: Phosphatidylethanolamine Biosynthesis; Phosphatidylserine Biosynthesis
Linked pathways: glycerone phosphate -> glycolysis I (from glucose 6-phosphate); a CDP-diacylglycerol -> CDP-diacylglycerol biosynthesis I
Evidence in the reference record: experimental

Summary (from the reference record of this pathway):
Phospholipids are the major structural components of biological membranes in plants, animals, and yeasts. In plants, phospholipids predominate extra-chloroplast membranes including the plasma membrane, mitochondria membrane, endoplasmic reticulum, and microsomal membrane, with phosphatidylcholine and phosphatidylethanolamine being the major constituents. Phospholipids are mostly synthesized in the endoplasmic reticulum membrane. Once synthesized, they are transported to other phospholipid containing membranes. There are at least three different pathways contribute to phosphatidylethanolamine biosynthesis, the decarboxylation pathway (depicted here), the phosphoethanolamine transfer pathway (phosphatidylethanolamine biosynthesis II), and the base (head group) exchange reaction (an L-1-phosphatidylethanolamine + L-serine → a 3-O-sn-phosphatidyl-L-serine + ethanolamine). The phosphoethanolamine transfer pathway (phosphatidylethanolamine biosynthesis II) is believed to be the major pathway in phosphatidylserine biosynthesis.

Reactions in order:
1. a CDP-diacylglycerol + L-serine => CMP + a phosphatidylserine + H+ (EC 2.7.8.8; PHOSPHASERSYN-RXN)
   enzyme: phosphatidylserine synthase, encoded by V1.0_SCAFFOLD00006.67
2. a phosphatidylserine + H+ => a phosphatidylethanolamine + CO2 (EC 4.1.1.65; PHOSPHASERDECARB-RXN)
   enzyme: phosphatidylserine decarboxylase, encoded by V1.0_SCAFFOLD00106.131, V1.0_SCAFFOLD00071.20

Genes (3): V1.0_SCAFFOLD00006.67, V1.0_SCAFFOLD00106.131, V1.0_SCAFFOLD00071.20
